Tyrosine metabolism in Escherichia coli ERR2221227
Subsystem of AGORA2 Escherichia coli ERR2221227, a genome-scale metabolic model of Escherichia coli ERR2221227, version 2.01. It holds 4 reactions and 5 genes.

1. prephenate dehydrogenase (PPND), EC 1.3.1.12
   NAD+ + Prephenate -> 3-(4-hydroxyphenyl)pyruvate + CO2 + NADH  (cytosol)
   Genes: ERR2221227.contigs.RAST.CDS.466
   MetaNetX MNXR4402

2. 4-Hydroxyphenylpyruvate:Oxygen Oxidoreductase (34HPPOR), EC 1.13.11.27
   3-(4-hydroxyphenyl)pyruvate + O2 -> CO2 + homogentisate  (cytosol)
   Genes: ERR2221227.contigs.RAST.CDS.2043
   Rhea 16192; KEGG R02521; MetaNetX MNXR94843

3. Tyrosine Transaminase (TYRTA), EC 2.6.1.1, 2.6.1.5, 2.6.1.57, 2.6.1.9
   2-Oxoglutarate + L-tyrosine <-> 3-(4-hydroxyphenyl)pyruvate + L-glutamate  (cytosol)
   Genes: ERR2221227.contigs.RAST.CDS.2789 or ERR2221227.contigs.RAST.CDS.1228 or (ERR2221227.contigs.RAST.CDS.2686 and unknown gene)
   KEGG R00734; MetaNetX MNXR105000

4. PrephenateNADP+ oxidoreductase(decarboxylating) (PPND2), EC 1.3.1.13
   NADP+ + Prephenate -> 3-(4-hydroxyphenyl)pyruvate + CO2 + NADPH  (cytosol)
   Genes: ERR2221227.contigs.RAST.CDS.466
   MetaNetX MNXR4403

Genes: ERR2221227.contigs.RAST.CDS.2043, ERR2221227.contigs.RAST.CDS.466, ERR2221227.contigs.RAST.CDS.2789, ERR2221227.contigs.RAST.CDS.1228, ERR2221227.contigs.RAST.CDS.2686